PpGpp biosynthesis in Desulfoscipio geothermicus DSM 3669

Class: Purine metabolism. Proteins placed by automatic annotation (unreviewed entries).

Sub-pathway: ppGpp from GTP
Step 1 of 2: GTP diphosphokinase (EC 2.7.6.5). Genes: SAMN05660706_108128 (A0A1I6DC71)
  GTP + ATP = guanosine 3'-diphosphate 5'-triphosphate + AMP [RHEA:22088]
